Organism: Rynchops niger. Proteins placed by automatic annotation (unreviewed entries).

Sub-pathway: lanosterol from farnesyl diphosphate
Step 2 of 3: squalene monooxygenase (EC 1.14.14.17). Genes: Sqle (RYNNIG_R06381, A0A7L1KI53)
  squalene + reduced [NADPH--hemoprotein reductase] + O2 = (S)-2,3-epoxysqualene + oxidized [NADPH--hemoprotein reductase] + H2O + H(+) [RHEA:25282]

Pathway: lanosterol biosynthesis (terpene metabolism) in Rynchops niger.
